A KEGG organism pathway
Organism: Coccinella septempunctata (seven-spotted ladybird) (Eukaryotes > Animals > Insects > Coleoptera)
Projected from a reference pathway through KEGG orthologs, so not all of it need apply to this organism.

Interactions and regulation (reference wiring, genes placed by orthology)
- PAN2 binds PAN3.
- pAbp/123315877 [PABPC] binds Tob.
- pAbp/123315877 [PABPC] activates PAN3 by binding.
- pAbp/123315877 [PABPC] activates 123309102 [CNOT7_8].

Genes
- Dcps (123316277): m7GpppX diphosphatase [K12584; EC 3.6.1.59]
- Csl4 (123311253): exosome complex component CSL4 [K07573]
- 123309377: exosome complex component RRP4 [K03679]
- Rrp40 (123316603): exosome complex component RRP40 [K03681]
- 123309523: exosome complex component RRP43-like [K12586]
- 123308151: exosome complex component MTR3-like [K12587]
- Rrp42 (123313563): exosome complex component RRP42 [K12589]
- Ski6 (123307695): exosome complex component RRP41 [K11600]
- Rrp46 (123308614): exosome complex component RRP46 [K12590]
- Rrp45 (123309918): exosome complex component RRP45 [K03678]
- Dis3 (123308245): exosome complex exonuclease RRP44 [K12585; EC 3.1.13.-]
- Rrp6 (123313658): exosome component 10 [K12591; EC 3.1.13.-]
- 123317098: uncharacterized protein LOC123317098 [K12591; EC 3.1.13.-]
- Rrp47 (123315206): nuclear nucleic acid-binding protein C1D [K12592]
- Mpp6 (123310723): M-phase phosphoprotein 6 [K12593]
- 123307898: non-canonical poly(A) RNA polymerase protein Trf4-1-like isoform X1 [K03514; EC 2.7.7.19]
- 123312935: exosome RNA helicase MTR4-like [K12598; EC 5.6.2.6]
- 123313909: exosome RNA helicase MTR4-like [K12598; EC 5.6.2.6]
- tst (123306542): helicase SKI2W [K12599; EC 5.6.2.6]
- 123307804: tetratricopeptide repeat protein 37 [K12600]
- 123318736: WD repeat-containing protein 61 [K12602]
- twin (123319297): CCR4-NOT transcription complex subunit 6-like isoform X1 [K12603; EC 3.1.13.4]
- Not1 (123318040): CCR4-NOT transcription complex subunit 1 [K12604]
- Rga (123308030): CCR4-NOT transcription complex subunit 2 isoform X1 [K12605]
- Not3 (123313680): CCR4-NOT transcription complex subunit 3 [K12580]
- Cnot4 (123320695): uncharacterized protein LOC123320695 isoform X1 [K10643; EC 2.3.2.27]
- 123309102: CCR4-NOT transcription complex subunit 7 [K12581]
- Rcd-1 (123311565): CCR4-NOT transcription complex subunit 9 [K12606]
- Not10 (123308090): CCR4-NOT transcription complex subunit 10 [K12607]
- 123316250: ATP-dependent DNA/RNA helicase DHX36 [K14442; EC 5.6.2.6]
- 123316251: ATP-dependent DNA/RNA helicase DHX36-like isoform X1 [K14442; EC 5.6.2.6]
- 123313843: pre-piRNA 3'-exonuclease trimmer-like [K01148; EC 3.1.13.4]
- 123316586: poly(A)-specific ribonuclease PARN-like [K01148; EC 3.1.13.4]
- Tob (123312794): protein Tob1 [K14443]
- pAbp (123321395): polyadenylate-binding protein 1 [K13126]
- 123315877: polyadenylate-binding protein 4-like [K13126]
- PAN2 (123316544): PAN2-PAN3 deadenylation complex catalytic subunit PAN2 [K12571; EC 3.1.13.4]
- PAN3 (123308397): PAN2-PAN3 deadenylation complex subunit pan3 [K12572]
- DCP1 (123313305): mRNA-decapping enzyme 1A [K12611; EC 3.-.-.-]
- DCP2 (123318903): m7GpppN-mRNA hydrolase [K12613; EC 3.6.1.62]
- me31B (123310242): ATP-dependent RNA helicase me31b isoform X1 [K12614; EC 5.6.2.7]
- Edc3 (123306887): enhancer of mRNA-decapping protein 3 [K12615]
- Ge-1 (123311020): enhancer of mRNA-decapping protein 4 [K12616]
- Patr-1 (123319859): protein PAT1 homolog 1 [K12617]
- pcm (123312572): 5'-3' exoribonuclease 1 isoform X1 [K12618; EC 3.1.13.-]
- Rat1 (123308499): 5'-3' exoribonuclease 2 homolog [K12619; EC 3.1.13.-]
- LSm1 (123312967): U6 snRNA-associated Sm-like protein LSm1 [K12620]
- 123309172: U6 snRNA-associated Sm-like protein LSm2 [K12621]
- LSm3 (123318063): U6 snRNA-associated Sm-like protein LSm3 [K12622]
- 123311522: U6 snRNA-associated Sm-like protein LSm4 [K12623]
- 123316018: U6 snRNA-associated Sm-like protein LSm5 [K12624]
- 123306630: U6 snRNA-associated Sm-like protein LSm6 [K12625]
- LSm7 (123317046): U6 snRNA-associated Sm-like protein LSm7 [K12626]
- 123320160: U6 snRNA-associated Sm-like protein LSm8 [K12627]
- Eno (123312740): enolase isoform X1 [K01689; EC 4.2.1.11]
- PNPase (123308026): polyribonucleotide nucleotidyltransferase 1, mitochondrial isoform X1 [K00962; EC 2.7.7.8]
- 123315951: ATP-dependent 6-phosphofructokinase isoform X1 [K00850; EC 2.7.1.11]
- Hsc70-5 (123319438): heat shock 70 kDa protein cognate 5 [K04043]
- 123311267: heat shock protein 60A-like [K04077; EC 5.6.1.7]

The pathway described above: RNA degradation - Coccinella septempunctata (seven-spotted ladybird)
KEGG pathway cset03018
Class: Genetic Information Processing > Folding, sorting and degradation
